Collagen degradation

Organism: Xenopus tropicalis
Source: Reactome R-XTR-1442490; GO: collagen catabolic process (GO:0030574)

Inferred computationally, by protein orthology, from the curated human pathway; names of forms and residue numbers follow that pathway's proteins.

PMID: 12353914, 11076937, 8999957, 15588825, 18644377, 1666905, 8576151, 9818170, 2477190, 12801404, 3282560, 10074939, 18073209, 12079342, 3038863, 6270089, 21087458, 12887053, 15257288, 20394413

Part of: Degradation of the extracellular matrix

Steps, following the curated links (steps without a link are placed after those that make their inputs):

Step 1. Collagen type IV degradation by MMP2,3,4,9,10,12
Equation: Collagen IV -> Cleaved collagen type IV networks
Takes place in: extracellular region
Catalyst: MMP2,3,4,9,10,12, metalloendopeptidase activity (EC 3.4.24.-)
Where:
  Collagen IV = any of Collagen type IV alpha1.alpha1.alpha2 network, Collagen type IV alpha1.alpha2.alpha5.alpha6 network
  Cleaved collagen type IV networks = any of Cleaved collagen type IV alpha1.alpha1.alpha2 network, Cleaved collagen type IV alpha1.alpha2.alpha5.alpha6 network
  MMP2,3,4,9,10,12 = any of MMP2(110-660) (mmp2), MMP3(100-477) (mmp3), Homologues of MMP7(95-267), MMP9(107-707) (mmp9.2), MMP10 (mmp3), MMP12 (mmp3)
  Homologues of MMP7(95-267) = any of MMP7(95-267) (LOC100491547), MMP7(95-267) (mmp13l), MMP7(95-267) (mmp19l)
PMID: 8314909, 8920930, 2548603, 2253219, 6258630, 2169335, 17088321, 2430974, 11025665, 3223920, 3477804, 1649600, 11375996, 3095317, 3997977, 1379048, 6298220
Leads to: step 9

Step 2. Collagen type III degradation by MMP1,8,9,13
Equation: Collagen type III fibril -> Cleaved collagen type III fibril
Takes place in: extracellular region
Catalyst: MMP1,8,9,13, metalloendopeptidase activity (EC 3.4.24.-)
Where:
  MMP1,8,9,13 = any of MMP1(100-469) (mmp1), MMP13 (mmp13l), Homologues of MMP8, MMP9(107-707) (mmp9.2)
  Homologues of MMP8 = any of MMP8 (LOC100491214), MMP8 (mmp1)
PMID: 8999957, 2548603, 8576151, 8609233, 3038863, 6270089, 17298441, 15257288, 20666994
Leads to: step 9

Step 3. Collagen type V degradation by MMP2,9,10
Equation: Collagen V -> Cleaved collagen type V fibril
Takes place in: extracellular region
Catalyst: MMP2,9,10, metalloendopeptidase activity (EC 3.4.24.-)
Where:
  MMP2,9,10 = any of MMP10 (mmp3), MMP2(110-660) (mmp2), MMP9(107-707) (mmp9.2)
PMID: 8314909, 15383546, 7041891, 2548603, 9425231, 14623400, 3346334, 10796876, 22382088, 6285893, 8305481, 8037728
Leads to: step 9

Step 4. Collagen type III degradation by MMP15
Equation: Collagen type III fibril -> Cleaved collagen type III fibril
Takes place in: extracellular region
Catalyst: MMP15 [plasma membrane], metalloendopeptidase activity (EC 3.4.24.-)
PMID: 12801404, 16825197
Leads to: step 9

Step 5. Collagen type XII degradation by MMP12
Equation: Collagen type XII -> Cleaved collagen type XII
Takes place in: extracellular region
Catalyst: MMP12 (mmp3), metalloendopeptidase activity (EC 3.4.24.-)
Where:
  Collagen type XII = complex of 3 3x4Hyp-3Hyp-GalHyl-COL12A1
  3x4Hyp-3Hyp-GalHyl-COL12A1: with 3 x (2S,4R)-4-hydroxyproline, (2S,3S)-3-hydroxyproline, O5-galactosyl-L-hydroxylysine
  Cleaved collagen type XII = complex of 3 3x4Hyp-3Hyp-GalHyl-COL12A1(24-?)
  3x4Hyp-3Hyp-GalHyl-COL12A1(24-?): with 3 x (2S,4R)-4-hydroxyproline, (2S,3S)-3-hydroxyproline, O5-galactosyl-L-hydroxylysine
PMID: 1918137, 18983916, 21593211, 8207089, 18957791, 7961756, 12890494, 21670218, 2026656, 12581868
Leads to: step 9

Step 6. Collagen type XVIII endostatin release
Equation: Collagen type XVIII multimer -> Cleaved collagen type XVIII multimer + 3x4Hyp-3Hyp-GalHyl-COL18A1(?-1754) (emid1)
Takes place in: extracellular region
Catalyst: Endostatin-releasing proteases, serine-type endopeptidase activity (EC 3.4.21.-)
Where:
  3x4Hyp-3Hyp-GalHyl-COL18A1(?-1754) (emid1): with 3 x (2S,4R)-4-hydroxyproline, (2S,3S)-3-hydroxyproline, O5-galactosyl-L-hydroxylysine
  Endostatin-releasing proteases = any of MMP13 (mmp13l), MMP3(100-477) (mmp3), Homologues of MMP7(95-267), MMP9(107-707) (mmp9.2), MMP20, MMP12 (mmp3), Cathepsin L1, CTSB(80-126), Homologues of CTSK
  Cathepsin L1 = complex of CTSL(114-288), CTSL(292-333)
  Homologues of CTSK = any of XB986811, CTSK
PMID: 9459295, 15950618, 11581192, 15254016, 12376553, 14698617, 10716919, 20040604, 9008168, 11119712
Leads to: step 7

Step 7. Endostatin degradation by cathepsins (degradation)
Equation: 3x4Hyp-3Hyp-GalHyl-COL18A1(?-1754) (emid1) -> (degraded)
Takes place in: extracellular region
Catalyst: Endostatin-degrading cathepsins, serine-type endopeptidase activity
Where:
  Endostatin-degrading cathepsins = any of Cathepsin L1, Homologues of CTSK, Cathepsin D dimer, Cathepsin B dimer
  Cathepsin D dimer = complex of CTSD(169-412), CTSD(65-161)
  Cathepsin B dimer = complex of CTSB(129-333), CTSB(80-126)
PMID: 11119712

Step 8. Collagen type III degradation by MMP14
Equation: Collagen type III fibril -> Cleaved collagen type III fibril
Takes place in: extracellular region
Catalyst: MMP14,TMPRSS6 [plasma membrane], metalloendopeptidase activity (EC 3.4.24.-)
Where:
  MMP14,TMPRSS6 = any of MMP14, prss53
PMID: 8999957
Leads to: step 9

Step 9. Gelatin degradation by MMP1, 2, 3, 7, 8, 9, 12, 13 (degradation)
Equation: Cleaved collagen fibrils -> (degraded)
Takes place in: extracellular region
Catalyst: MMP1-3, 7-9, 12, 13, metalloendopeptidase activity
Where:
  Cleaved collagen fibrils = any of Cleaved collagen type III fibril, Cleaved collagen type IV networks
  MMP1-3, 7-9, 12, 13 = any of MMP1(100-469) (mmp1), MMP12 (mmp3), MMP13 (mmp13l), MMP2(110-660) (mmp2), MMP3(100-477) (mmp3), Homologues of MMP7(95-267), Homologues of MMP8, MMP9(107-707) (mmp9.2)
PMID: 9092507, 2845110, 8920930, 2995374, 8576151, 7674939, 11577169, 2551898, 10551873, 2834383, 9651395, 6285893, 8463259, 15257288, 10809722

Step 10. Collagen type XIII ectodomain shedding
Equation: Collagen type XIII [plasma membrane] -> Cleaved collagen type XIII [plasma membrane] + 3 3x4Hyp-3Hyp-GalHyl-COL13A1(?-717) (col15a1) [extracellular region]
Where:
  Collagen type XIII = complex of 3 3x4Hyp-3Hyp-GalHyl-COL13A1 (col15a1)
  3x4Hyp-3Hyp-GalHyl-COL13A1 (col15a1): with 3 x (2S,4R)-4-hydroxyproline, (2S,3S)-3-hydroxyproline, O5-galactosyl-L-hydroxylysine
  Cleaved collagen type XIII = complex of 3 col15a1 {3 x (2S,4R)-4-hydroxyproline, (2S,3S)-3-hydroxyproline, O5-galactosyl-L-hydroxylysine}
  3x4Hyp-3Hyp-GalHyl-COL13A1(?-717) (col15a1): with 3 x (2S,4R)-4-hydroxyproline, (2S,3S)-3-hydroxyproline, O5-galactosyl-L-hydroxylysine
PMID: 16091016, 11223332, 11013208, 9624150, 15005656, 10722741, 20844119, 10713152, 11956183

Step 11. Collagen type XXV ectomain shedding
Equation: Collagen type XXV [plasma membrane] -> Cleaved collagen type XXV [plasma membrane] + 3 3x4Hyp-3Hyp-GalHyl-COL25A1(?-654) (col19a1) [extracellular region]
Catalyst: FURIN [plasma membrane], serine-type endopeptidase activity (EC 3.4.21.-)
Where:
  Collagen type XXV = complex of 3 3x4Hyp-3Hyp-GalHyl-COL25A1(1-654) (col19a1)
  3x4Hyp-3Hyp-GalHyl-COL25A1(1-654) (col19a1): with 3 x (2S,4R)-4-hydroxyproline, (2S,3S)-3-hydroxyproline, O5-galactosyl-L-hydroxylysine
  Cleaved collagen type XXV = complex of 3 col19a1 {3 x (2S,4R)-4-hydroxyproline, (2S,3S)-3-hydroxyproline, O5-galactosyl-L-hydroxylysine}
  3x4Hyp-3Hyp-GalHyl-COL25A1(?-654) (col19a1): with 3 x (2S,4R)-4-hydroxyproline, (2S,3S)-3-hydroxyproline, O5-galactosyl-L-hydroxylysine
PMID: 11927537, 15615705, 15853808

Members (22): A0A803JMF5, LOC100491214, LOC100491547, XB986811, col12a1, col15a1, col19a1, ctsb, ctsd, ctsk, ctsl, emid1, furin, mmp1, mmp13l, mmp14, mmp15, mmp19l, mmp2, mmp20, mmp3, mmp9.2